CTP biosynthesis via de novo pathway in Nocardiopsis gilva YIM 90087

Class: Pyrimidine metabolism. Proteins placed by automatic annotation (unreviewed entries).

Sub-pathway: UDP from UMP (UMPK route)
Step 1 of 1: UMP kinase (EC 2.7.4.22). Genes: pyrH (CDO52_08945, A0A223S444)
  UMP + ATP = UDP + ADP [RHEA:24400]

Sub-pathway: CTP from UDP
Step 2 of 2: CTP synthase (glutamine hydrolyzing) (EC 6.3.4.2). Genes: pyrG (CDO52_12610, A0A223S5Y6)
  UTP + L-glutamine + ATP + H2O = CTP + L-glutamate + ADP + phosphate + 2 H(+) [RHEA:26426]
  UTP + NH4(+) + ATP = CTP + ADP + phosphate + 2 H(+) [RHEA:16597]
  L-glutamine + H2O = L-glutamate + NH4(+) [RHEA:15889]
